Organism: Utricularia gibba
Source: MapMan bin assignment (PLAZA 5.0)

Genes assigned to this bin (2):
- unitig_8.g5000
- unitig_21.g20614

MapMan bin: Lipid metabolism > fatty acid biosynthesis > endoplasmic reticulum-localized fatty acid elongase (FAE) system > very long chain fatty acid elongation > catalytic protein (CER2)
Identifier: 5.1.6.2.1
Parent bin: Lipid metabolism > fatty acid biosynthesis > endoplasmic reticulum-localized fatty acid elongase (FAE) system > very long chain fatty acid elongation
